# mRNA surveillance pathway - Setaria italica (foxtail millet)
KEGG pathway sita03015
Organism: Setaria italica (foxtail millet) (Eukaryotes > Plants > Monocots > Grass family)
Genes are placed on KEGG's reference pathway by orthology. The organism may not use every step.
Class: Genetic Information Processing > Translation

The mRNA surveillance pathway is a quality control mechanism that detects and degrades abnormal mRNAs. These pathways include nonsense-mediated mRNA decay (NMD), nonstop mRNA decay (NSD), and no-go decay (NGD). NMD is a mechanism that eliminates mRNAs containing premature translation-termination codons (PTCs). In vertebrates, PTCs trigger efficient NMD when located upstream of an exon junction complex (EJC). Upf3, together with Upf1 and Upf2, may signal the presence of the PTC to the 5'end of the transcript, resulting in decapping and rapid exonucleolytic digestion of the mRNA. In the NSD pathway, which targets mRNAs lacking termination codons, the ribosome is believed to translate through the 3' untranslated region and stall at the end of the poly(A) tail. NSD involves an eRF3-like protein, Ski7p, which is hypothesized to bind the empty A site of the ribosome and recruit the exosome to degrade the mRNA from the 3' end. NGD targets mRNAs with stalls in translation elongation for endonucleolytic cleavage in a process involving the Dom34 and Hbs1 proteins.

Interactions and regulation (reference wiring, genes placed by orthology):
- 101767718 [NCBP1] binds 101783000 [NCBP2] and 101755895 [UPF1].
- 101780585 [NUDT21]/101784135 [NUDT21] binds 101773012 [CPSF6_7].
- 101758957 [CLP1] binds 101756392 [PCF11].
- The complex of 101772119 [CPSF3] + 101764527 [CPSF2] + 101762925 [CPSF1] + 101765271 [CPSF4] binds the complex of 101780563 [PFS2] + 101757146 [WDR82]/101761853 [WDR82] + 101754784 [PPP1C] group (101754784 [PPP1C], 101763111 [PPP1C], 101775041 [PPP1C], 101777876 [PPP1C], 101778653 [PPP1C], 101783713 [PPP1C], 101785098 [PPP1C]) + 101766173 [SSU72].
- 101757641 [SYMPK]/101783541 [SYMPK] binds the complex of 101785487 [CSTF1] + 101758207 [CSTF2]/101762996 [CSTF2]/101777805 [CSTF2] + 101780017 [CSTF3].
- 101757070 [MSI] group (101757070 [MSI], 101763753 [MSI], 101766561 [MSI], 101769460 [MSI], 101769825 [MSI], 101771943 [MSI], 101776600 [MSI]) binds 101756777 [PABPC] group (101756777 [PABPC], 101768325 [PABPC], 101768678 [PABPC], 101769033 [PABPC], 101772489 [PABPC]).
- 101776581 [ETF1]/101780068 [ETF1]/101781722 [ETF1] binds the complex of 101755895 [UPF1] + 101757870 [UPF2]/101768463 [UPF2] + 101781144 [UPF3].
- The complex of 101755895 [UPF1] + 101757870 [UPF2]/101768463 [UPF2] + 101781144 [UPF3] binds 101763040 [ERF3]/101786486 [ERF3].
- 101763040 [ERF3]/101786486 [ERF3] binds 101756777 [PABPC] group.
- 101758768 [SMG1] binds 101759356 [PPP2C] group (101759356 [PPP2C], 101762976 [PPP2C], 101774981 [PPP2C], 101778772 [PPP2C], 101780683 [PPP2C], 101765054 [PPP2R1], 101773428 [PPP2R1], 101763964 [PPP2R2], 101766110 [PPP2R2], 101779476 [PPP2R2], 101782451 [PPP2R2], 101761912 [PPP2R3], 101762149 [PPP2R3], 101763779 [PPP2R3], 101752870 [PPP2R5], 101756466 [PPP2R5], 101756915 [PPP2R5], 101761989 [PPP2R5], 101762003 [PPP2R5], 101765639 [PPP2R5], 101770619 [PPP2R5], 101770877 [PPP2R5], 101778612 [PPP2R5], 101786253 [PPP2R5]) and 101780864 [SMG7].
- 101758768 [SMG1] activates 101755895 [UPF1] by phosphorylation and binding.
- 101780864 [SMG7] binds 101755895 [UPF1].
- 101755671 [HBS1]/101766190 [HBS1] binds 101766735 [PELO].

Genes:
- 101752870: serine/threonine protein phosphatase 2A 57 kDa regulatory subunit B' kappa isoform [K11584]
- 101753358: DEAD-box ATP-dependent RNA helicase 15 isoform X1 [K12812; EC 5.6.2.7]
- 101753852: THO complex subunit 4D [K12881]
- 101754784: serine/threonine-protein phosphatase PP1 [K06269; EC 3.1.3.16]
- 101755671: HBS1-like protein [K14416]
- 101755895: regulator of nonsense transcripts 1 homolog [K14326; EC 5.6.2.5, 5.6.2.3]
- 101755911: mRNA-capping enzyme isoform X1 [K13917; EC 2.7.7.50, 3.6.1.74]
- 101756392: polyadenylation and cleavage factor homolog 4 [K14400]
- 101756466: serine/threonine protein phosphatase 2A 57 kDa regulatory subunit B' alpha isoform [K11584]
- 101756757: apoptotic chromatin condensation inducer in the nucleus [K12875]
- 101756777: polyadenylate-binding protein 4-like [K13126]
- 101756915: serine/threonine protein phosphatase 2A 57 kDa regulatory subunit B' kappa isoform [K11584]
- 101757070: RNA-binding protein Musashi homolog 2 [K14411]
- 101757146: protein ANTHESIS POMOTING FACTOR 1 [K14962]
- 101757345: polyadenylate-binding protein 2 [K14396]
- 101757641: uncharacterized protein LOC101757641 [K06100]
- 101757827: THO complex subunit 4A isoform X1 [K12881]
- 101757870: regulator of nonsense transcripts UPF2 [K14327]
- 101758207: LOW QUALITY PROTEIN: cleavage stimulation factor subunit 2-like [K14407]
- 101758423: eukaryotic initiation factor 4A-III homolog A [K13025; EC 5.6.2.7]
- 101758731: uncharacterized protein LOC101758731 isoform X1 [K12875]
- 101758768: serine/threonine-protein kinase SMG1 [K08873; EC 2.7.11.1]
- 101758957: protein CLP1 homolog [K14399; EC 2.7.1.78]
- 101759099: protein mago nashi homolog 1 [K12877]
- 101759209: partner of Y14 and mago [K14294]
- 101759356: serine/threonine-protein phosphatase PP2A-1 catalytic subunit [K04382; EC 3.1.3.16]
- 101760232: nuclear poly(A) polymerase 1 [K14376; EC 2.7.7.19]
- 101760799: RNA-binding protein Y14B [K12876]
- 101761853: protein ANTHESIS POMOTING FACTOR 1 isoform X3 [K14962]
- 101761912: serine/threonine protein phosphatase 2A regulatory subunit B''beta [K11583]
- 101761989: serine/threonine protein phosphatase 2A 57 kDa regulatory subunit B' kappa isoform [K11584]
- 101762003: serine/threonine protein phosphatase 2A 57 kDa regulatory subunit B' theta isoform [K11584]
- 101762149: probable serine/threonine-protein phosphatase 2A regulatory subunit B'' subunit TON2 [K11583]
- 101762925: probable cleavage and polyadenylation specificity factor subunit 1 [K14401]
- 101762976: serine/threonine-protein phosphatase PP2A-1 catalytic subunit [K04382; EC 3.1.3.16]
- 101762996: cleavage stimulating factor 64 [K14407]
- 101763040: eukaryotic peptide chain release factor GTP-binding subunit ERF3A [K03267]
- 101763111: LOW QUALITY PROTEIN: serine/threonine-protein phosphatase PP1 [K06269; EC 3.1.3.16]
- 101763425: mRNA cap guanine-N7 methyltransferase 1 [K00565; EC 2.1.1.56]
- 101763753: heterogeneous nuclear ribonucleoprotein 1 [K14411]
- 101763779: probable serine/threonine protein phosphatase 2A regulatory subunit B''delta [K11583]
- 101763964: serine/threonine protein phosphatase 2A 55 kDa regulatory subunit B beta isoform isoform X1 [K04354]
- 101764527: cleavage and polyadenylation specificity factor subunit 2 [K14402]
- 101765054: serine/threonine-protein phosphatase 2A 65 kDa regulatory subunit A beta isoform [K03456]
- 101765271: zinc finger CCCH domain-containing protein 45 [K14404]
- 101765576: serine/arginine-rich splicing factor SR45 isoform X2 [K14325]
- 101765639: serine/threonine protein phosphatase 2A 57 kDa regulatory subunit B' kappa isoform [K11584]
- 101765756: LOW QUALITY PROTEIN: nuclear poly(A) polymerase 3 [K14376; EC 2.7.7.19]
- 101766110: serine/threonine protein phosphatase 2A 55 kDa regulatory subunit B beta isoform isoform X1 [K04354]
- 101766173: RNA polymerase II subunit A C-terminal domain phosphatase SSU72 [K15544; EC 3.1.3.16]
- 101766190: HBS1-like protein isoform X1 [K14416]
- 101766561: heterogeneous nuclear ribonucleoprotein 1 [K14411]
- 101766735: protein PELOTA 1 [K06965]
- 101767449: polyadenylate-binding protein 2 isoform X2 [K14396]
- 101767718: LOW QUALITY PROTEIN: nuclear cap-binding protein subunit 1 [K12882]
- 101767855: serine/arginine repetitive matrix protein 1 [K13171]
- 101768004: polyadenylate-binding protein 1 isoform X1 [K14396]
- 101768325: 30S ribosomal protein 2, chloroplastic [K13126]
- 101768390: THO complex subunit 4A [K12881]
- 101768463: regulator of nonsense transcripts UPF2 isoform X1 [K14327]
- 101768533: nuclear poly(A) polymerase 4 isoform X2 [K14376; EC 2.7.7.19]
- 101768678: LOW QUALITY PROTEIN: polyadenylate-binding protein 5-like [K13126]
- 101768942: DEAD-box ATP-dependent RNA helicase 38 [K18655; EC 5.6.2.7]
- 101769033: polyadenylate-binding protein 2 [K13126]
- 101769460: heterogeneous nuclear ribonucleoprotein D-like [K14411]
- 101769825: heterogeneous nuclear ribonucleoprotein 1 [K14411]
- 101770619: serine/threonine protein phosphatase 2A 57 kDa regulatory subunit B' theta isoform [K11584]
- 101770877: serine/threonine protein phosphatase 2A 57 kDa regulatory subunit B' theta isoform [K11584]
- 101771822: LOW QUALITY PROTEIN: nuclear poly(A) polymerase 4-like [K14376; EC 2.7.7.19]
- 101771943: RNA-binding protein 1 [K14411]
- 101772119: cleavage and polyadenylation specificity factor subunit 3-I [K14403; EC 3.1.27.-]
- 101772489: polyadenylate-binding protein 8 [K13126]
- 101773012: U1 small nuclear ribonucleoprotein 70 kDa [K14398]
- 101773428: serine/threonine-protein phosphatase 2A 65 kDa regulatory subunit A beta isoform isoform X1 [K03456]
- 101774058: nuclear poly(A) polymerase 3 isoform X1 [K14376; EC 2.7.7.19]
- 101774134: protein mago nashi homolog 1 [K12877]
- 101774955: RNA-binding protein Y14A [K12876]
- 101774981: putative serine/threonine-protein phosphatase PP2A-4 catalytic subunit [K04382; EC 3.1.3.16]
- 101775041: serine/threonine-protein phosphatase PP1 [K06269; EC 3.1.3.16]
- 101775435: protein GLE1 [K18723]
- 101776581: eukaryotic peptide chain release factor subunit 1-2 [K03265]
- 101776600: heterogeneous nuclear ribonucleoprotein 1 [K14411]
- 101776969: mRNA cap guanine-N7 methyltransferase 2 [K00565; EC 2.1.1.56]
- 101777611: histone deacetylase complex subunit SAP18 [K14324]
- 101777805: LOW QUALITY PROTEIN: cleavage stimulating factor 64-like [K14407]
- 101777845: THO complex subunit 4D isoform X1 [K12881]
- 101777876: serine/threonine-protein phosphatase PP1 [K06269; EC 3.1.3.16]
- 101778612: serine/threonine protein phosphatase 2A 57 kDa regulatory subunit B' alpha isoform [K11584]
- 101778653: serine/threonine-protein phosphatase PP1 isozyme 1 [K06269; EC 3.1.3.16]
- 101778772: serine/threonine-protein phosphatase PP2A-2 catalytic subunit [K04382; EC 3.1.3.16]
- 101779089: RNA-binding protein Y14A [K12876]
- 101779223: DEAD-box ATP-dependent RNA helicase 15 [K12812; EC 5.6.2.7]
- 101779428: nuclear poly(A) polymerase 4 [K14376; EC 2.7.7.19]
- 101779476: serine/threonine protein phosphatase 2A 55 kDa regulatory subunit B alpha isoform isoform X1 [K04354]
- 101779504: nuclear poly(A) polymerase 4 [K14376; EC 2.7.7.19]
- 101780017: cleavage stimulation factor subunit 77 [K14408]
- 101780068: eukaryotic peptide chain release factor subunit 1-3 [K03265]
- 101780563: flowering time control protein FY [K15542]
- 101780585: pre-mRNA cleavage factor Im 25 kDa subunit 1 [K14397]
- 101780683: serine/threonine-protein phosphatase PP2A-4 catalytic subunit [K04382; EC 3.1.3.16]
- 101780864: protein SMG7 [K14409]
- 101781144: regulator of nonsense transcripts UPF3 [K14328]
- 101781722: eukaryotic peptide chain release factor subunit 1-3 [K03265]
- 101782451: serine/threonine protein phosphatase 2A 55 kDa regulatory subunit B beta isoform [K04354]
- 101782940: pinin [K13114]
- 101783000: nuclear cap-binding protein subunit 2 [K12883]
- 101783541: uncharacterized protein LOC101783541 [K06100]
- 101783713: serine/threonine-protein phosphatase PP1 [K06269; EC 3.1.3.16]
- 101784135: pre-mRNA cleavage factor Im 25 kDa subunit 2 [K14397]
- 101785030: THO complex subunit 4B [K12881]
- 101785098: serine/threonine-protein phosphatase PP1 [K06269; EC 3.1.3.16]
- 101785487: LOW QUALITY PROTEIN: cleavage stimulation factor subunit 50 [K14406]
- 101786253: serine/threonine protein phosphatase 2A 57 kDa regulatory subunit B' theta isoform isoform X1 [K11584]
- 101786486: eukaryotic peptide chain release factor GTP-binding subunit ERF3A [K03267]
- 111257411: LOW QUALITY PROTEIN: transcription initiation factor TFIID subunit 15b [K13098]

Related pathways:
- Nucleocytoplasmic transport; RNA degradation; Spliceosome
